Amino Acid Metabolism in Atopococcus tabaci DSM 17538
Subsystem of EMBL GEMs Atopococcus tabaci DSM 17538, a genome-scale metabolic model of Atopococcus tabaci DSM 17538. It holds 4 reactions and 2 genes.
The model file names no subsystems; reactions are grouped by the subsystem or pathway that their identifiers have in BiGG, VMH, KEGG or MetaCyc, so a group may be only a fragment of its pathway.

1. L-alanine dehydrogenase (ALAD_L), EC 1.4.1.1
   L-Alanine + H2O + NAD+ -> H+ + NADH + Ammonium + Pyruvate  (cytosol)
   Genes: WP_028274588.1

2. Phenylacetate-CoA ligase (indoleacetate) (PACCOAL3)
   ATP + CoA + Indole 3 acetate -> AMP + Diphosphate + S-2-(indol-3-yl)acetyl-CoA  (cytosol)

3. Pyridoxal-5-phosphate synthase (PLPS)
   Glyceraldehyde 3-phosphate + L-Glutamine + Alpha-D-Ribose 5-phosphate -> L-Glutamate + H+ + 3 H2O + Phosphate + Pyridoxal 5'-phosphate  (cytosol)

4. Ornithine transacetylase (ORNTAC), EC 2.3.1.35
   N2-Acetyl-L-ornithine + L-Glutamate <-> N-Acetyl-L-glutamate + Ornithine  (cytosol)
   Genes: WP_028273910.1

Genes: WP_028274588.1, WP_028273910.1